Pathway: GnRH secretion - Eulemur rufifrons (Bennett's brown lemur)
KEGG pathway eruf04929
Organism: Eulemur rufifrons (Bennett's brown lemur) (Eukaryotes > Animals > Mammals > Primates)
Genes are placed on KEGG's reference pathway by orthology. The organism may not use every step.
Only part of this genome's gene assignments is listed here.
Class: Organismal Systems > Endocrine system

Interactions and regulation (reference wiring, genes placed by orthology)
- CACNA1G/CACNA1H/CACNA1I is linked to TRPC4/TRPC5 (relation type not given).
- GABBR2/GABBR1 is linked to KCNJ11 group (KCNJ11, KCNJ3, KCNJ6, KCNJ9, KCNJ5) (relation type not given).
- Estradiol-17beta is linked to KISS1 (relation type not given).
- KISS1 is linked to KISS1R (relation type not given).
- KISS1R is linked to GNAQ/GNA11, PIK3R2 group (PIK3R2, PIK3R1, PIK3CA, PIK3CB, PIK3CD, 138390622 [PIK3R1_2_3]) and ARRB1/ARRB2 (relation type not given).
- GNAQ/GNA11 is linked to PLCB2 group (PLCB2, PLCB3, PLCB1, PLCB4) (relation type not given).
- PLCB2 group is linked to Diacylglycerol and D-myo-Inositol 1,4,5-trisphosphate (relation type not given).
- Diacylglycerol is linked to PRKCA/PRKCB/PRKCG, TRPC4/TRPC5 and KCNJ11 group (relation type not given).
- PRKCA/PRKCB/PRKCG is linked to HRAS/KRAS/NRAS and KCNN1 group (KCNN1, KCNN2, KCNN3, KCNN4) (relation type not given).
- HRAS/KRAS/NRAS is linked to RAF1 (relation type not given).
- RAF1 is linked to MAP2K1/MAP2K2 (relation type not given).
- MAP2K1/MAP2K2 is linked to MAPK3/MAPK1 (relation type not given).
- MAPK3/MAPK1 is linked to GNRH1/138400720 [GNRH] (relation type not given).
- D-myo-Inositol 1,4,5-trisphosphate is linked to ITPR1/ITPR2 (relation type not given).
- ITPR1/ITPR2 is linked to Calcium cation (relation type not given).
- Calcium cation is linked to PRKCA/PRKCB/PRKCG (relation type not given).
- ARRB1/ARRB2 is linked to MAPK3/MAPK1 (relation type not given).
- PIK3R2 group is linked to AKT2/AKT3/AKT1 (relation type not given).
- AKT2/AKT3/AKT1 is linked to GNRH1/138400720 [GNRH] (relation type not given).
- Testosterone is linked to KISS1 (relation type not given).
- Estradiol-17beta is linked to ESR2 (relation type not given).
- ESR2 is linked to CACNA1G, CACNA1H and CACNA1I (relation type not given).

Genes
- PIK3CA (138386476): phosphatidylinositol-4,5-bisphosphate 3-kinase catalytic subunit alpha/beta/delta [K00922; EC 2.7.1.153]
- PIK3CB (138386643): phosphatidylinositol-4,5-bisphosphate 3-kinase catalytic subunit alpha/beta/delta [K00922; EC 2.7.1.153]
- PIK3CD (138390436): phosphatidylinositol-4,5-bisphosphate 3-kinase catalytic subunit alpha/beta/delta [K00922; EC 2.7.1.153]
- PIK3R2 (138388382): phosphoinositide-3-kinase regulatory subunit alpha/beta/delta [K02649]
- 138390622: phosphoinositide-3-kinase regulatory subunit alpha/beta/delta [K02649]
- PIK3R1 (138398271): phosphoinositide-3-kinase regulatory subunit alpha/beta/delta [K02649]
- PRKCA (138392202): classical protein kinase C alpha type [K02677; EC 2.7.11.13]
- HRAS (138384729): GTPase HRas [K02833]
- RAF1 (138392974): RAF proto-oncogene serine/threonine-protein kinase [K04366; EC 2.7.11.1]
- MAP2K1 (138392142): mitogen-activated protein kinase kinase 1 [K04368; EC 2.7.12.2]
- MAP2K2 (138390757): mitogen-activated protein kinase kinase 2 [K04369; EC 2.7.12.2]
- MAPK3 (138394041): mitogen-activated protein kinase 1/3 [K04371; EC 2.7.11.24]
- MAPK1 (138401920): mitogen-activated protein kinase 1/3 [K04371; EC 2.7.11.24]
- ARRB1 (138385168): beta-arrestin [K04439]
- ARRB2 (138391914): beta-arrestin [K04439]
- AKT2 (138374757): RAC serine/threonine-protein kinase [K04456; EC 2.7.11.1]
- AKT3 (138393399): RAC serine/threonine-protein kinase [K04456; EC 2.7.11.1]
- AKT1 (138396936): RAC serine/threonine-protein kinase [K04456; EC 2.7.11.1]
- GABBR2 (138387429): gamma-aminobutyric acid type B receptor [K04615]
- GABBR1 (138395567): gamma-aminobutyric acid type B receptor [K04615]
- GNAQ (138388349): guanine nucleotide-binding protein G(q) subunit alpha [K04634]
- GNA11 (138401943): guanine nucleotide-binding protein subunit alpha-11 [K04635]
- CACNA1C (138396282): voltage-dependent calcium channel L type alpha-1C [K04850]
- CACNA1D (138388235): voltage-dependent calcium channel L type alpha-1D [K04851]
- CACNA1F (138378301): voltage-dependent calcium channel L type alpha-1F [K04853]
- CACNA1G (138391461): voltage-dependent calcium channel T type alpha-1G [K04854]
- CACNA1H (138394409): voltage-dependent calcium channel T type alpha-1H [K04855]
- CACNA1I (138397388): voltage-dependent calcium channel T type alpha-1I [K04856]
- CACNA1S (138375738): voltage-dependent calcium channel L type alpha-1S [K04857]
- KCNN1 (138399227): potassium intermediate/small conductance calcium-activated channel subfamily N member 1 [K04942]
- KCNN2 (138398408): potassium intermediate/small conductance calcium-activated channel subfamily N member 2 [K04943]
- KCNN3 (138389945): potassium intermediate/small conductance calcium-activated channel subfamily N member 3 [K04944]
- KCNN4 (138374682): potassium intermediate/small conductance calcium-activated channel subfamily N member 4 [K04945]
- HCN1 (138398203): hyperpolarization activated cyclic nucleotide-gated potassium channel 1 [K04954]
- HCN2 (138391534): hyperpolarization activated cyclic nucleotide-gated potassium channel 2 [K04955]
- HCN3 (138390791): hyperpolarization activated cyclic nucleotide-gated potassium channel 3 [K04956]
- ITPR1 (138388265): inositol 1,4,5-triphosphate receptor type 1 [K04958]
- ITPR2 (138396937): inositol 1,4,5-triphosphate receptor type 2 [K04959]
- TRPC4 (138382746): transient receptor potential cation channel subfamily C member 4 [K04967]
- TRPC5 (138378297): transient receptor potential cation channel subfamily C member 5 [K04968]
- KCNJ3 (138386222): potassium inwardly-rectifying channel subfamily J member 3 [K04997]
- KCNJ5 (138383644): potassium inwardly-rectifying channel subfamily J member 5 [K04999]
- KCNJ6 (138387826): potassium inwardly-rectifying channel subfamily J member 6 [K05000]
- KCNJ9 (138389847): potassium inwardly-rectifying channel subfamily J member 9 [K05002]
- KCNJ11 (138384266): potassium inwardly-rectifying channel subfamily J member 11 [K05004]
- GNRH1 (138393552): gonadotropin-releasing hormone [K05252]
- 138400720: gonadotropin-releasing hormone [K05252]
- PLCB2 (138376942): phosphatidylinositol phospholipase C, beta [K05858; EC 3.1.4.11]
- PLCB3 (138385371): phosphatidylinositol phospholipase C, beta [K05858; EC 3.1.4.11]
- PLCB1 (138400531): phosphatidylinositol phospholipase C, beta [K05858; EC 3.1.4.11]
- PLCB4 (138400764): phosphatidylinositol phospholipase C, beta [K05858; EC 3.1.4.11]
- SPP1 (138393960): secreted phosphoprotein 1 [K06250]
- KRAS (138397627): GTPase KRas [K07827]
- NRAS (138390105): GTPase NRas [K07828]
- KISS1R (138373971): KISS1 receptor [K08374]
- CGA (138395668): glycoprotein hormones alpha chain [K08522]
- ESR2 (138395070): estrogen receptor beta [K08551]
- PRKCB (138394202): classical protein kinase C beta type [K19662; EC 2.7.11.13]
- PRKCG (138374514): classical protein kinase C gamma type [K19663; EC 2.7.11.13]
- KISS1 (138375709): metastasis-suppressor KiSS-1 [K23140]
